Murein Biosynthesis in Paracoccus zeaxanthinifaciens ATCC 21588
Subsystem of EMBL GEMs Paracoccus zeaxanthinifaciens ATCC 21588, a genome-scale metabolic model of Paracoccus zeaxanthinifaciens ATCC 21588. It holds 11 reactions and 8 genes.
The model file names no subsystems; reactions are grouped by the subsystem or pathway that their identifiers have in BiGG, VMH, KEGG or MetaCyc, so a group may be only a fragment of its pathway.

- H2O + Two linked disacharide pentapeptide and tripeptide murein units (uncrosslinked, middle of chain) => D-Alanine + Two linked disacharide tetrapeptide and tripeptide murein units (uncrosslinked, middle of chain) in the periplasm. Murein D,D-carboxypeptidase (murein5p3p) (periplasm) (EC 3.4.16.4), encoded by WP_028725666.1 or WP_084686543.1 or WP_084686547.1.
- 2 Undecaprenyl-diphospho-N-acetylmuramoyl-(N-acetylglucosamine)-L-ala-D-glu-meso-2,6-diaminopimeloyl-D-ala-D-ala [cytosol] => 2 H+ [cytosol] + 2 Undecaprenyl diphosphate [cytosol] + Two linked disacharide pentapeptide murein units (uncrosslinked, middle of chain) [periplasm]. Murein polymerizing transglycosylase, encoded by WP_022705844.1 or WP_022707399.1 or WP_084686588.1.
- Two linked disacharide pentapeptide murein units (uncrosslinked, middle of chain) => D-Alanine + Two disacharide linked murein units, pentapeptide crosslinked tetrapeptide (A2pm->D-ala) (middle of chain) in the periplasm. Murein crosslinking transpeptidase 1A:(A2pm->D-ala) (periplasm), encoded by WP_022707156.1.
- H2O + Two disacharide linked murein units, pentapeptide crosslinked tetrapeptide (A2pm->D-ala) (middle of chain) => D-Alanine + Two disacharide linked murein units, tetrapeptide corsslinked tetrapeptide (A2pm->D-ala) (middle of chain) in the periplasm. Murein D,D-carboxypeptidase (murein5px4p) (periplasm) (EC 3.4.16.4), encoded by WP_028725666.1 or WP_084686543.1 or WP_084686547.1.
- Two linked disacharide pentapeptide murein units (uncrosslinked, middle of chain) => D-Alanyl-D-alanine + Two disacharide linked murein units, pentapeptide corsslinked tripeptide (A2pm->A2pm) (middle of chain) in the periplasm. Murein crosslinking transpeptidase 1B:(A2pm->A2pm) (periplasm), encoded by WP_022707156.1.
- H2O + Two disacharide linked murein units, pentapeptide corsslinked tripeptide (A2pm->A2pm) (middle of chain) => D-Alanyl-D-alanine + Two disacharide linked murein units, tripeptide crosslinked tripeptide (A2pm->A2pm) (middle of chain) in the periplasm. Murein L,D-carboxypeptidase (murein5px3p) (periplasm) (EC 3.4.17.13), no gene assigned.
- H2O + Two linked disacharide pentapeptide murein units (uncrosslinked, middle of chain) => D-Alanine + Two linked disacharide pentapeptide and tetrapeptide murein units (uncrosslinked, middle of chain) in the periplasm. Murein D,D-carboxypeptidase (murein5p5p) (periplasm) (EC 3.4.16.4), encoded by WP_028725666.1 or WP_084686543.1 or WP_084686547.1.
- H2O + Two linked disacharide pentapeptide and tetrapeptide murein units (uncrosslinked, middle of chain) => D-Alanine + Two linked disacharide tetrapeptide murein units (uncrosslinked, middle of chain) in the periplasm. Murein D,D-carboxypeptidase (murein5p4p) (periplasm) (EC 3.4.16.4), encoded by WP_028725666.1 or WP_084686543.1 or WP_084686547.1.
- Undecaprenyl-diphospho-N-acetylmuramoyl-(N-acetylglucosamine)-L-ala-D-glu-meso-2,6-diaminopimeloyl-D-ala-D-ala [cytosol] + Two linked disacharide pentapeptide murein units (uncrosslinked, middle of chain) [periplasm] => H+ [cytosol] + Undecaprenyl diphosphate [cytosol] + Three linked disacharide pentapeptide murein units (uncrosslinked, middle of chain) [periplasm]. Murein polymerizing transglycosylase 2 (three linked units), encoded by WP_022706998.1.
- Three linked disacharide pentapeptide murein units (uncrosslinked, middle of chain) => 2 D-Alanine + Three disacharide linked murein units (pentapeptide crosslinked tetrapeptide (A2pm->D-ala) tetrapeptide corsslinked tetrapeptide (A2pm->D-ala)) (middle of chain) in the periplasm. Murein crosslinking transpeptidase 1A:(A2pm->D-ala) (periplasm), encoded by WP_022707156.1.
- H2O + Three disacharide linked murein units (pentapeptide crosslinked tetrapeptide (A2pm->D-ala) tetrapeptide corsslinked tetrapeptide (A2pm->D-ala)) (middle of chain) => D-Alanine + Three disacharide linked murein units (tetrapeptide crosslinked tetrapeptide (A2pm->D-ala) & tetrapeptide corsslinked tetrapeptide (A2pm->D-ala)) (middle of chain) in the periplasm. Murein D,D-carboxypeptidase (murein5px4px4p) (periplasm) (EC 3.4.16.4), encoded by WP_028725666.1 or WP_084686543.1 or WP_084686547.1.

Genes: WP_022707156.1, WP_028725666.1, WP_084686543.1, WP_084686547.1, WP_022705844.1, WP_022707399.1, WP_084686588.1, WP_022706998.1